Vesicle trafficking > post-Golgi trafficking > clathrin coated vesicle (CCV) machinery > AP-1 trans-Golgi network cargo adaptor complex
Carica papaya, MapMan bin assignment (PLAZA 5.0)

Identifier: 22.3.1.2
Parent bin: Vesicle trafficking > post-Golgi trafficking > clathrin coated vesicle (CCV) machinery
Child terms with annotated genes: Vesicle trafficking > post-Golgi trafficking > clathrin coated vesicle (CCV) machinery > AP-1 trans-Golgi network cargo adaptor complex > large subunit gamma (AP1G) (1); Vesicle trafficking > post-Golgi trafficking > clathrin coated vesicle (CCV) machinery > AP-1 trans-Golgi network cargo adaptor complex > large subunit beta (AP1/2B) (1); Vesicle trafficking > post-Golgi trafficking > clathrin coated vesicle (CCV) machinery > AP-1 trans-Golgi network cargo adaptor complex > medium subunit mu (AP1M) (2); Vesicle trafficking > post-Golgi trafficking > clathrin coated vesicle (CCV) machinery > AP-1 trans-Golgi network cargo adaptor complex > small subunit sigma (AP1S) (2)

Vesicle trafficking > post-Golgi trafficking > clathrin coated vesicle (CCV) machinery > AP-1 trans-Golgi network cargo adaptor complex > large subunit gamma (AP1G) (1):
Cpa.g.sc69.4

Vesicle trafficking > post-Golgi trafficking > clathrin coated vesicle (CCV) machinery > AP-1 trans-Golgi network cargo adaptor complex > large subunit beta (AP1/2B) (1):
- Cpa.g.sc180.11

Vesicle trafficking > post-Golgi trafficking > clathrin coated vesicle (CCV) machinery > AP-1 trans-Golgi network cargo adaptor complex > medium subunit mu (AP1M) (2):
- Cpa.g.sc35.63
- Cpa.g.sc69.96

Vesicle trafficking > post-Golgi trafficking > clathrin coated vesicle (CCV) machinery > AP-1 trans-Golgi network cargo adaptor complex > small subunit sigma (AP1S) (2):
Cpa.g.sc36.99, Cpa.g.sc523.2
